phosphatidylcholine biosynthesis I

Organism: Linum usitatissimum
Source: FlaxCyc enzyme list, placed on PMN pathways by enzyme name (computationally predicted pathway/genome database)

Reactions in order:
1. choline + ATP => H+ + phosphocholine + ADP (EC 2.7.1.32; CHOLINE-KINASE-RXN)
   enzyme: choline kinase, encoded by LUS10005386.G, LUS10024127.G, LUS10008675.G, LUS10028696.G
2. H+ + phosphocholine + CTP => CDP-choline + diphosphate (EC 2.7.7.15; 2.7.7.15-RXN)
   enzyme: CTP:phosphocholine cytidylyltransferase, encoded by LUS10010471.G, LUS10038368.G, LUS10027337.G, LUS10003808.G, LUS10000195.G, LUS10036229.G, LUS10039039.G
3. a 1,2-diacyl-sn-glycerol + CDP-choline => a phosphatidylcholine + CMP + H+ (EC 2.7.8.2; RXN-5781)
   enzyme: diacylglycerol cholinephosphotransferase, encoded by LUS10034410.G, LUS10025747.G, LUS10035915.G, LUS10019149.G, LUS10002042.G

Genes (16): LUS10005386.G, LUS10024127.G, LUS10008675.G, LUS10028696.G, LUS10010471.G, LUS10038368.G, LUS10027337.G, LUS10003808.G, LUS10000195.G, LUS10036229.G, LUS10039039.G, LUS10034410.G, LUS10025747.G, LUS10035915.G, LUS10019149.G, LUS10002042.G

Identifier: PWY3O-450
Synonyms: CDP-choline pathway; Kennedy pathway
Pathway class: Phosphatidylcholine Biosynthesis
Evidence in the reference record: author statement, computational
References: PMID 16807089

Summary (from the reference record of this pathway):
General Background Phosphatidylcholine is one of the major constituents of membrane phospholipids in eukaryotes (see superpathway of phospholipid biosynthesis II (plants)). It is also present in the membranes of some bacteria. The phosphatidylcholine biosynthetic pathways vary among different organisms. At least four alternative routes have been reported in plants (see 1-4 below, [PMID 16666397, 16666464, 11115895, 7998981, 15147879]). Additional routes were reported in animals and yeast (see 1 and 5 below, [PMID 438165, 16246068] and reviewed in [PMID 18204095, 17010666]) and bacteria (see 1, 5 and 6 below, [PMID 10858449, 14756787] and reviewed in [PMID 14663079, 20656373]). 1) The first pathway (depicted here) is a branch of the Kennedy pathway for the de novo biosynthesis of phosphatidylethanolamine (a phosphatidylethanolamine) and phosphatidylcholine (a phosphatidylcholine) in eukaryotes (reviewed in [PMID 20503434]) (see also phosphatidylethanolamine biosynthesis II). 2) The second pathway (phosphatidylcholine biosynthesis II) depends on three consecutive N-methylation steps that are carried out on phospho-bases, phosphoethanolamine, phospho-N-methylethanolamine, and phospho-N-dimethylethanolamine. 3) The third pathway (phosphatidylcholine biosynthesis III) depends on an initial N-methylation with phospho-base phosphoethanolamine, and followed by two downstream N-methylations on phosphatidyl-bases, phosphatidyl-N-methylethanolamine and phosphatidyl-N-dimethylethanolamine. In plants, phosphatidyl-N-methylethanolamine is believed to be derived from CDP-methylethanolamine, whereas in animals, it is a direct methylation product from phosphatidylethanolamine [PMID 438165]. 4) The fourth pathway (phosphatidylcholine biosynthesis IV) depends on two N-methylations with phospho-base phosphoethanolamine and phospho-N-methylethanolamine, followed by a downstream N-methylation on phosphatidyl-base phosphatidyl-N-dimethylethanolamine. 5) The fifth pathway (phosphatidylcholine biosynthesis V) depends on the direct conversion of the phosphatidyl-base phosphatidylethanolamine to phosphatidylcholine by successive methylations. 6) The sixth pathway (phosphatidylcholine biosynthesis VI) involves a one-step direct condensation of choline with CDP-diacylglycerol to form phosphatidylcholine by the bacterial enzyme phosphatidylcholine synthase (EC 2.7.8.24). About This Pathway This pathway depends on choline kinase and on the availability of choline. Animals obtain choline, an essential nutrient, primarily from the diet. They can also produce choline by conversion of phosphatidylethanolamine to phosphatidylcholine (see 5 above) followed by catabolism of phosphatidylcholine to choline (see pathway phospholipases) (reviewed in [PMID 18204095]). The yeast Saccharomyces cerevisiae also utilizes the pathway shown here, although the methylation pathway shown in phosphatidylcholine biosynthesis V is its primary pathway. In the pathway shown here, either exogenous choline is taken up by active transport, or endogenous choline can be obtained from phosphatidylcholine turnover (reviewed in [PMID 17010666, 16246068]). It is generally accepted that plants produce phosphatidylcholine via a mixed CDP-choline and methylation pathway (in [PMID 15147879]) (see pathway superpathway of phosphatidylcholine biosynthesis). Choline kinase activity has been reported from a number of plants such as Arabidopsis [PMID 15147879], soybean [PMID 8934624] and castor bean [PMID 2925673]. In Arabidopsis, this pathway is significant when the plants are under salt stress [PMID 2925673]. In addition, this pathway has been identified in the bacterium Treponema denticola [PMID 14756787].
